Organism: Jatropha curcas. Proteins placed by automatic annotation (unreviewed entries).

Member: protochlorophyllide reductase (EC 1.3.1.33). Genes: JCGZ_25811 (A0A067JXA1), JCGZ_20960 (A0A067K442)
  chlorophyllide a + NADP(+) = protochlorophyllide a + NADPH + H(+) [RHEA:11132]
Member: magnesium chelatase (EC 6.6.1.1). Genes: JCGZ_25963 (A0A067JE82), JCGZ_21530 (A0A067JNH2)
  protoporphyrin IX + Mg(2+) + ATP + H2O = Mg-protoporphyrin IX + ADP + phosphate + 3 H(+) [RHEA:13961]
Member: glutamate-1-semialdehyde 2,1-aminomutase (EC 5.4.3.8). Genes: JCGZ_26408 (A0A067JFF9)
  (S)-4-amino-5-oxopentanoate = 5-aminolevulinate [RHEA:14265]
Member: magnesium-protoporphyrin IX monomethyl ester (oxidative) cyclase (EC 1.14.13.81). Genes: JCGZ_02881 (A0A067JDP1)
  Mg-protoporphyrin IX 13-monomethyl ester + 3 NADPH + 3 O2 + 2 H(+) = 3,8-divinyl protochlorophyllide a + 3 NADP(+) + 5 H2O [RHEA:33235]
Member: 3,8-divinyl protochlorophyllide a 8-vinyl-reductase (NADPH) (EC 1.3.1.75). Genes: JCGZ_02019 (A0A067KUX3)
  protochlorophyllide a + NADP(+) = 3,8-divinyl protochlorophyllide a + NADPH + H(+) [RHEA:48884]
Other members. Genes: E2CXI9, JCGZ_18028 (A0A067K3N5), A0A077ES50

Pathway: chlorophyll biosynthesis (porphyrin-containing compound metabolism) in Jatropha curcas.
